Organism: Pseudomonas putida KT2440. Proteins placed by automatic annotation (unreviewed entries).

Sub-pathway: L-valine from pyruvate
Step 1 of 4: acetolactate synthase (EC 2.2.1.6). Genes: ilvI (PP_4680, Q88DY8), ilvH (PP_4679, Q88DY9)
  2 pyruvate + H(+) = (2S)-2-acetolactate + CO2 [RHEA:25249]
Step 4 of 4: branched-chain-amino-acid transaminase (EC 2.6.1.42). Genes: ilvE (PP_3511, Q88H54)
  L-valine + 2-oxoglutarate = 3-methyl-2-oxobutanoate + L-glutamate [RHEA:24813]
  L-isoleucine + 2-oxoglutarate = (S)-3-methyl-2-oxopentanoate + L-glutamate [RHEA:24801]
  L-leucine + 2-oxoglutarate = 4-methyl-2-oxopentanoate + L-glutamate [RHEA:18321]

Pathway: L-valine biosynthesis (amino-acid biosynthesis) in Pseudomonas putida KT2440.
